Pathway: Streptomycin biosynthesis - Plantibacter flavus
KEGG pathway pflu00521
Organism: Plantibacter flavus (Prokaryotes > Bacteria > Actinomycetota > Plantibacter)
The steps and any description are KEGG's general ones. This genome's genes are matched to them by orthology.
Only part of this genome's gene assignments is listed here.
Class: Metabolism > Biosynthesis of other secondary metabolites

Streptomycin is an aminocyclitol-aminoglycoside antibiotic produced by Streptomyces griseus. Streptomycin consists of aminocyclitol (streptidine), 6-deoxyhexose (streptose), and N-methyl-L-glucosamine moieties, which are formed by independent biosynthetic pathways. All of the moieties are derived from D-glucose. The streptidine moiety is synthesized via myo-inositol, which is then oxidized at C-1 and transaminated to give scyllo-inosamine. After phosphorylation, the compound is transamidinated by arginine. The same procedure is repeated at the C-3 position. The streptose moiety is made from D-glucose via a dTDP-glucose pathway. The exact biosynthetic route for the N-methyl-L-glucosamine moiety is unknown, though the biosynthetic gene cluster have been proposed.

## Reactions
- dTDP-4-oxo-6-deoxy-D-glucose <=> dTDP-4-dehydro-beta-L-rhamnose (R06514, EC 5.1.3.13). Catalysed by dTDP-4-dehydrorhamnose 3,5-epimerase: BWO91_13245.
- D-Glucose => D-Glucose 6-phosphate. ATP + D-Glucose <=> ADP + D-Glucose 6-phosphate (R00299, EC 2.7.1.2). Catalysed by glucokinase: BWO91_02310, BWO91_10990, BWO91_17525.

## Modules complete in this genome
- dTDP-L-Rha biosynthesis, Glc-1P => dTDP-L-Rha (M00793)
